L-threonine biosynthesis in Clostridium tarantellae

Class: Amino-acid biosynthesis. Proteins placed by automatic annotation (unreviewed entries).

Sub-pathway: L-threonine from L-aspartate
Step 1 of 5: aspartate kinase (EC 2.7.2.4). Genes: dapG (GBZ86_07865, A0A6I1MN52), GBZ86_14965 (A0A6I1MPM8)
  L-aspartate + ATP = 4-phospho-L-aspartate + ADP [RHEA:23776]
Step 2 of 5: aspartate-semialdehyde dehydrogenase (EC 1.2.1.11). Genes: asd (GBZ86_02605, A0A6I1MGJ1)
  L-aspartate 4-semialdehyde + phosphate + NADP(+) = 4-phospho-L-aspartate + NADPH + H(+) [RHEA:24284]
Step 3 of 5: homoserine dehydrogenase (EC 1.1.1.3). Genes: GBZ86_06650 (A0A6I1MMT4)
  L-homoserine + NADP(+) = L-aspartate 4-semialdehyde + NADPH + H(+) [RHEA:15761]
Step 4 of 5: homoserine kinase (EC 2.7.1.39). Genes: thrB (GBZ86_14675, A0A6I1MVW8)
  L-homoserine + ATP = O-phospho-L-homoserine + ADP + H(+) [RHEA:13985]
